Menaquinone biosynthesis in Pandoraea terrae

Class: Quinol/quinone metabolism. Proteins placed by automatic annotation (unreviewed entries).

Sub-pathway: menaquinol from 1,4-dihydroxy-2-naphthoate
Step 2 of 2: demethylmenaquinone methyltransferase (EC 2.1.1.163); 2-methoxy-6-polyprenyl-1,4-benzoquinol methylase (EC 2.1.1.201). Genes: ubiE (PTE30175_01644, A0A5E4U3K2)
  a 2-demethylmenaquinol + S-adenosyl-L-methionine = a menaquinol + S-adenosyl-L-homocysteine + H(+) [RHEA:42640]
  a 2-methoxy-6-(all-trans-polyprenyl)benzene-1,4-diol + S-adenosyl-L-methionine = a 5-methoxy-2-methyl-3-(all-trans-polyprenyl)benzene-1,4-diol + S-adenosyl-L-homocysteine + H(+) [RHEA:28286]

Not placed at a step:
Member: 1,4-dihydroxy-2-naphthoyl-CoA synthase (EC 4.1.3.36). Genes: menB (PTE30175_00789, A0A5E4SI44)
  2-succinylbenzoyl-CoA + H(+) = 1,4-dihydroxy-2-naphthoyl-CoA + H2O [RHEA:26562]
